Organism: Mucilaginibacter gracilis. Proteins placed by automatic annotation (unreviewed entries).

Sub-pathway: menaquinol from 1,4-dihydroxy-2-naphthoate
Step 2 of 2: demethylmenaquinone methyltransferase (EC 2.1.1.163). Genes: menG (BDD43_2732, A0A495J0T0)
  a 2-demethylmenaquinol + S-adenosyl-L-methionine = a menaquinol + S-adenosyl-L-homocysteine + H(+) [RHEA:42640]

Not placed at a step:
Member: futalosine hydrolase (EC 3.2.2.26). Genes: mqnB (BDD43_1254, A0A495IWQ9)
  futalosine + H2O = dehypoxanthine futalosine + hypoxanthine [RHEA:25904]
Member: aminodeoxyfutalosine synthase (EC 2.5.1.120). Genes: mqnE (BDD43_3466, A0A495J3T4)
  3-[(1-carboxyvinyl)-oxy]benzoate + S-adenosyl-L-methionine + H2O = 6-amino-6-deoxyfutalosine + hydrogencarbonate + L-methionine + H(+) [RHEA:33075]
Member: 5,8-dihydroxy-2-naphthoate synthase (EC 4.1.99.29). Genes: mqnD (BDD43_1253, A0A495IZ44)
  cyclic dehypoxanthinylfutalosinate = 1,4-dihydroxy-6-naphthoate + dihydroxyacetone [RHEA:33087]
Member: chorismate dehydratase (EC 4.2.1.151). Genes: mqnA (BDD43_3470, A0A495J2R2)
  chorismate = 3-[(1-carboxyvinyl)-oxy]benzoate + H2O [RHEA:40051]

Pathway: menaquinone biosynthesis (quinol/quinone metabolism) in Mucilaginibacter gracilis.
